Organism: Lupinus albus
Source: MapMan bin assignment (PLAZA 5.0)

Genes assigned to this bin (10):
Lalb_Chr15g0088571, Lalb_Chr01g0007161, Lalb_Chr01g0015931, Lalb_Chr05g0219771, Lalb_Chr16g0385321, Lalb_Chr18g0057741, Lalb_Chr20g0119881, Lalb_Chr25g0284931, Lalb_Chr19g0133271, Lalb_Chr03g0031791

MapMan bin: Protein homeostasis > ubiquitin-proteasome system > ubiquitin-fold protein conjugation > ubiquitin conjugation (ubiquitylation) > ubiquitin-ligase E3 activities > RING-domain E3 ligase activities > E3 ubiquitin ligase (BRG)
Identifier: 19.2.2.1.4.3.11
Parent bin: Protein homeostasis > ubiquitin-proteasome system > ubiquitin-fold protein conjugation > ubiquitin conjugation (ubiquitylation) > ubiquitin-ligase E3 activities > RING-domain E3 ligase activities
